Achromobacter insolitus FDAARGOS_88

Carbohydrate-active enzymes of this genome, by CAZy family (locus or protein name [GenBank protein]).
Taxonomy ID: 217204
Lineage: cellular organisms; Bacteria; Pseudomonadati; Pseudomonadota; Betaproteobacteria; Burkholderiales; Alcaligenaceae; Achromobacter
Glycoside Hydrolases (GH) in 27 proteins; GlycosylTransferases (GT) in 42 proteins; Polysaccharide Lyases (PL) in 1 proteins; Carbohydrate Esterases (CE) in 4 proteins; Carbohydrate-Binding Modules (CBM) in 7 proteins

GH3 (1): MC81_13370 [AVG40303.1]
GH13 (3): MC81_08375 (TreS) [AVG39381.1]; MC81_08400 (TreY) [AVG39386.1]; MC81_08370 [AVG39380.1]
GH15 (1): MC81_09450 [AVG39580.1]
GH23 (4): MC81_32035 [AVG44176.1]; MC81_25035 [AVG42404.1]; MC81_16440 [AVG40844.1]; MC81_26520 [AVG42680.1]
GH23+CBM50+CBM50 (1): MC81_27040 [AVG42774.1]
GH24 (1): MC81_02715 [AVG38374.1]
GH25 (2): MC81_14195 [AVG40451.1]; MC81_14190 [AVG40450.1]
GH31 (1): MC81_27620 [AVG42865.1]
GH73 (1): MC81_06060 (FlgJ) [AVG38965.1]
GH77 (1): MC81_08395 (MalQ) [AVG39385.1]
GH102 (1): MC81_21885 [AVG41822.1]
GH103 (3): MC81_12835 [AVG40206.1]; MC81_01000 (MltB) [AVG38064.1]; MC81_00755 [AVG43375.1]
GHnc (3): MC81_13610 [AVG40349.1]; MC81_25360 [AVG42463.1]; MC81_06440 (MltG) [AVG39032.1]
GT2 (9): MC81_13955 [AVG40409.1]; MC81_28160 [AVG42962.1]; MC81_24630 [AVG42327.1]; MC81_13940 [AVG40406.1]; MC81_27110 [AVG43775.1]; MC81_24545 [AVG42311.1]; MC81_02380 [AVG38312.1]; MC81_18540 [AVG41218.1]; MC81_04255 (PgaC) [AVG38638.1]
GT4 (17): MC81_13950 [AVG40408.1]; MC81_02385 [AVG38313.1]; MC81_25085 [AVG43749.1]; MC81_22460 [AVG41927.1]; MC81_19060 [AVG41307.1]; MC81_14910 [AVG40580.1]; MC81_22435 [AVG41922.1]; MC81_19040 [AVG41304.1]; MC81_13965 [AVG43577.1]; MC81_19045 [AVG43669.1]; MC81_19675 [AVG41420.1]; MC81_02370 [AVG38310.1]; MC81_22260 [AVG41891.1]; MC81_02395 [AVG38315.1]; MC81_24960 [AVG42389.1]; MC81_19050 [AVG41305.1]; MC81_24665 [AVG42334.1]
GT5 (1): MC81_08365 [AVG39379.1]
GT9 (2): MC81_24690 (WaaC) [AVG42339.1]; MC81_02410 [AVG38318.1]
GT19 (1): MC81_06340 [AVG39015.1]
GT28 (1): MC81_27485 (MurG) [AVG42840.1]
GT30 (1): MC81_24695 [AVG42340.1]
GT51 (4): MC81_26615 [AVG42698.1]; MC81_24345 [AVG42273.1]; MC81_04235 [AVG38634.1]; MC81_12195 (PbpC) [AVG40091.1]
GT73 (2): MC81_02830 [AVG38389.1]; MC81_22265 [AVG41892.1]
GT104 (1): MC81_13695 (EarP) [AVG40365.1]
GT119 (2): MC81_27480 (FtsW) [AVG42839.1]; MC81_25295 [AVG42450.1]
GT121 (1): MC81_28815 [AVG43080.1]
PL1 (1): MC81_22405 [AVG41917.1]
CE4 (2): MC81_00550 (PuuE) [AVG37980.1]; MC81_29810 [AVG43264.1]
CE4+GH153 (1): MC81_04260 [AVG38639.1]
CE11 (1): MC81_27515 [AVG42846.1]
CBM48+GH13 (3): MC81_08380 [AVG39382.1]; MC81_08385 (GlgX) [AVG39383.1]; MC81_08390 (TreZ) [AVG39384.1]
CBM50 (3): MC81_17135 [AVG40965.1]; MC81_20195 [AVG41514.1]; MC81_09225 [AVG39539.1]